Organism: Rattus norvegicus (translated from human by orthology)
Evidence: text mining, prediction, high-throughput screens or automatic expansion of pathway diagrams; not curated as such by hand

Text-mined or predicted regulation:
Transcription factors without a cited paper, each regulates transcription of [this gene product]: A0A8I5ZJF5, A0A8I6AE94, A0A8I6AMA1, A6I0N3, A6IHA5, A6K0R2, Atf7, B0BMU5, E2f5, E2f6, Ebf1, Erg, Etv1, Fli1, Hinfp, Hsf1, Ikzf1, Irf9, Kdm5b, Klf1, Max, Myc, Mynn, Neurod1, Nfe2, Nr2f1, Nr2f2, Nr4a1, Q6MG87, Runx1, Runx2, Rxra, Smad1, Snai2, Sox11, Sox6, Tcf12, Terf2, Tfdp1, Thap1, Tp63, Yy1, Zbtb7a, Zeb2, Zfp644 [ReMap, DoRothEA confidence D]; A0A8I5ZMQ8 [HOCOMOCO, PAZAR, ReMap, DoRothEA confidence B]; Egr1 [JASPAR, PAZAR, DoRothEA confidence C]; Ets1, Tal1, Tfap2c, Tp53, Zfp263 [PAZAR, ReMap, DoRothEA confidence B]; F7EYG9, Foxo1, Zkscan1 [HOCOMOCO, ReMap, DoRothEA confidence C]; Fos [ENCODE-proximal]; Foxa1, Foxp1, Hnf4a [PAZAR, DoRothEA confidence D]; Gata2 [ENCODE-proximal, PAZAR, DoRothEA confidence D]; Lyl1 [ARACNe-GTEx, ReMap, DoRothEA confidence C]; Spi1 [ARACNe-GTEx, PAZAR, ReMap, DoRothEA confidence B]; Tcf3 [JASPAR, ReMap, DoRothEA confidence C]

Target: Arhgap22
Identifier: A0A8I6APD0